Organism: Davidia involucrata
Source: MapMan bin assignment (PLAZA 5.0)

Genes assigned to this bin (1):
- Dinv29256

MapMan bin: RNA processing > organelle machinery > RNA modification > C-to-U RNA editing > RNA editing co-factor (WTG1)
Identifier: 16.11.3.3.5
Parent bin: RNA processing > organelle machinery > RNA modification > C-to-U RNA editing
